Nucleotides and nucleic acids in Dermabacter vaginalis AD1 86
Subsystem of EMBL GEMs Dermabacter vaginalis AD1 86, a genome-scale metabolic model of Dermabacter vaginalis AD1 86. It holds 5 reactions and 1 gene.
The model file names no subsystems; reactions are grouped by the subsystem or pathway that their identifiers have in BiGG, VMH, KEGG or MetaCyc, so a group may be only a fragment of its pathway.

1. 3  nucleotidase  3  AMP, EC 3.1.3.6
   H2O + 3'-AMP => Adenosine + Phosphate  (cytosol)
   Genes: WP_065246984.1

2. 3  nucleotidase  3  UMP, EC 3.1.3.6
   H2O + 3'-UMP => Phosphate + Uridine  (cytosol)
   Genes: WP_065246984.1

3. 3  nucleotidase  3  cMP, EC 3.1.3.6
   H2O + 3'-cmp => Cytidine + Phosphate  (cytosol)
   Genes: WP_065246984.1

4. 3  nucleotidase  guanosine 3  phosphate, EC 3.1.3.6
   H2O + 3'-GMP => Guanosine + Phosphate  (cytosol)
   Genes: WP_065246984.1

5. Deoxycytidine kinase, EC 2.7.1.145, 2.7.1.213, 2.7.1.74
   ATP + Deoxycytidine => ADP + DCMP + H+  (cytosol)